L-threonine biosynthesis in Citreimonas salinaria

Class: Amino-acid biosynthesis. Proteins placed by automatic annotation (unreviewed entries).

Sub-pathway: L-threonine from L-aspartate
Step 1 of 5: aspartate kinase (EC 2.7.2.4). Genes: SAMN05444340_11775 (A0A1H3MLG0)
  L-aspartate + ATP = 4-phospho-L-aspartate + ADP [RHEA:23776]
Step 2 of 5: aspartate-semialdehyde dehydrogenase (EC 1.2.1.11). Genes: asd (SAMN05444340_101478, A0A1H3FL31)
  L-aspartate 4-semialdehyde + phosphate + NADP(+) = 4-phospho-L-aspartate + NADPH + H(+) [RHEA:24284]
Step 5 of 5: threonine synthase (EC 4.2.3.1). Genes: SAMN05444340_11753 (A0A1H3MJQ0)
  O-phospho-L-homoserine + H2O = L-threonine + phosphate [RHEA:10840]

Not placed at a step:
Other members. Genes: SAMN05444340_1258 (A0A1H3NK96)
